PABPC4: predicted functional interactions
Reactome functional interaction network. Organism: Homo sapiens.

PABPC4 has a predicted functional interaction (classifier score) with ADARB1 (0.89), AGO2 (0.91), ATXN2L (0.89), CPEB4 (0.89), EEF1A1 (0.94), EEF1A2 (0.90), EIF2AK2 (0.92), EIF3B (0.95), EIF4A1 (0.96), EIF4A2 (0.93), EIF4E (0.92), EIF4G1 (0.96), EIF4G3 (0.95), EIF4H (0.88), EPRS1 (0.89), GSPT1 (0.90), GSPT2 (0.97), HNRNPDL (0.91), HNRNPH1 (0.92), HNRNPU (0.90), IGF2BP3 (0.97), LARP1 (0.97), LARS1 (0.93), LSM12 (0.89), MARS1 (0.88), MTREX (0.89), NCBP1 (0.93), PABPN1 (0.94), PAIP2 (0.94), PUM1 (0.95), PUM2 (0.89), RACK1 (0.89), RARS1 (0.88), RBM39 (0.92), RBMS1 (0.91), RC3H1 (0.89), RPL13 (0.90), RPL15 (0.89), RPL39 (0.89), RPL3L (0.89), RPL4 (0.89), RPL6 (0.89), RPL7 (0.93), RPL8 (0.88), RPLP0 (0.94), RPS16 (0.93), RPS20 (0.89), RPS3 (0.94), RPS3A (0.96), RPS4X (0.91), RPS4Y1 (0.90), RPS9 (0.89), RRBP1 (0.89), SERBP1 (0.93), SSB (0.92), SYNCRIP (0.96), YTHDF2 (0.89).